Dtx3l
Organism: Rattus norvegicus (translated from human by orthology)
Modification: monoubiquitination

Substrates and sites (the sources may list a subunit or partner of the modifying enzyme):
- H4c2; Hist1h4m; H4c16: Lys92 [SIGNOR; PMID 19818714]